ADP-L-glycero-beta-D-manno-heptose biosynthesis in Shewanella bicestrii

Class: Nucleotide-sugar biosynthesis. Proteins placed by automatic annotation (unreviewed entries).

Sub-pathway: ADP-L-glycero-beta-D-manno-heptose from D-glycero-beta-D-manno-heptose 7-phosphate
Step 3 of 4: D-glycero-beta-D-manno-heptose 1-phosphate adenylyltransferase (EC 2.7.7.70); D-glycero-beta-D-manno-heptose-7-phosphate kinase (EC 2.7.1.167). Genes: hldE (CF168_16545, A0A220UQS4)
  D-glycero-beta-D-manno-heptose 1-phosphate + ATP + H(+) = ADP-D-glycero-beta-D-manno-heptose + diphosphate [RHEA:27465]
  D-glycero-beta-D-manno-heptose 7-phosphate + ATP = D-glycero-beta-D-manno-heptose 1,7-bisphosphate + ADP + H(+) [RHEA:27473]
